hydroxycinnamic acid tyramine amides biosynthesis in Hypericibacter adhaerens
Subsystem of Hypericibacter-adhaerens (paromita98/RECONSTRUCTION-OF-GENOME-SCALE-METABOLIC-MODEL), a genome-scale metabolic model of Hypericibacter adhaerens. It holds 3 reactions.

reaction | equation | compartment | EC | gene rule | PMID
rxn00529_c0: L-tyrosine carboxy-lyase (tyramine-forming) | H+ + L-Tyrosine -> CO2 + Tyramine | cytosol | 4.1.1.28, 4.1.1.25 | - | -
rxn01718_c0: Feruloyl-CoA:tyramine N-(hydroxycinnamoyl)transferase | Tyramine + Feruloyl-CoA -> H+ + CoA + N-Feruloyltyramine | cytosol | 2.3.1.110 | - | -
rxn01499_c0: 3,4-Dihydroxy-L-phenylalanine carboxy-lyase | H+ + L-Dopa -> CO2 + Dopamine | cytosol | 4.1.1.28, 4.1.1.25 | - | -